A KEGG organism pathway
Organism: Melissococcus plutonius ATCC 35311 (Prokaryotes > Bacteria > Bacilli > Melissococcus)
Genes are placed on KEGG's reference pathway by orthology. The organism may not use every step.

[Reactions]
L-Selenocysteine => L-Alanine + Hydrogen selenide. L-Selenocysteine + Reduced acceptor <=> Hydrogen selenide + L-Alanine + Acceptor (R03599, EC 4.4.1.16). Catalysed by cysteine desulfurase / selenocysteine lyase: MPTP_1534.
L-Selenocystathionine => Selenohomocysteine. L-Selenocystathionine + H2O <=> Selenohomocysteine + Ammonia + Pyruvate (R04941, EC 4.4.1.13). Catalysed by cysteine-S-conjugate beta-lyase: MPTP_0554.
L-Selenomethionine => Selenomethionyl-tRNA(Met). ATP + L-Selenomethionine + tRNA(Met) <=> AMP + Diphosphate + Selenomethionyl-tRNA(Met) (R04773, EC 6.1.1.10). Catalysed by methionyl-tRNA synthetase: MPTP_0714.
Selenite => Hydrogen selenide. Hydrogen selenide + 3 NADP+ + 3 H2O <=> Selenite + 3 NADPH + 5 H+ (R03596, EC 1.8.1.9). Catalysed by thioredoxin reductase (NADPH): MPTP_1771, MPTP_0942.
Methylselenic acid => Methaneselenol. 2 NADPH + 2 H+ + Methylselenic acid <=> 2 NADP+ + 2 H2O + Methaneselenol (R09372, EC 1.8.1.9). Catalysed by thioredoxin reductase (NADPH): MPTP_1771, MPTP_0942.

This pathway is Selenocompound metabolism - Melissococcus plutonius ATCC 35311.
KEGG pathway mps00450
Class: Metabolism > Metabolism of other amino acids
